Organism: Homo sapiens
Evidence: text mining, prediction, high-throughput screens or automatic expansion of pathway diagrams; not curated as such by hand

Text-mined or predicted regulation:
1. TP53 (Cellular tumor antigen p53) regulates transcription of [this gene product] [PAZAR, DoRothEA confidence D; PMID 21394211]
2. Transcription factors without a cited paper, each regulates transcription of [this gene product]: CTCF, ESR1, FOXA1, HNF4A, TAL1 [PAZAR, DoRothEA confidence D]

Target: RPTN
Identifier: Q6XPR3
Protein name: Repetin